Organism: Aspergillus sclerotialis. Proteins placed by automatic annotation (unreviewed entries).

Sub-pathway: S-adenosyl-L-methionine from L-methionine
Step 1 of 1: methionine adenosyltransferase (EC 2.5.1.6). Genes: PHISCL_10030 (A0A3A2ZE78)
  L-methionine + ATP + H2O = S-adenosyl-L-methionine + phosphate + diphosphate [RHEA:21080]

Not placed at a step:
Other members. Genes: PHISCL_01681 (A0A3A2ZSG6)

Pathway: S-adenosyl-L-methionine biosynthesis (amino-acid biosynthesis) in Aspergillus sclerotialis.
